GDP-L-fucose biosynthesis via de novo pathway in Yeosuana aromativorans

Class: Nucleotide-sugar biosynthesis. Proteins placed by automatic annotation (unreviewed entries).

Sub-pathway: GDP-L-fucose from GDP-alpha-D-mannose
Step 2 of 2: GDP-L-fucose synthase (EC 1.1.1.271). Genes: fcl (GCM10007962_26240, A0A8J3BQ47)
  GDP-beta-L-fucose + NADP(+) = GDP-4-dehydro-alpha-D-rhamnose + NADPH + H(+) [RHEA:18885]
